Arrhythmogenic right ventricular cardiomyopathy
Mus musculus pathway, WikiPathways WP2118
This pathway was inferred from Homo sapiens pathway WP2118.gpml (WP2118_r140962) with a 100.0% conversion rate.
Classified as: arrhythmogenic right ventricular cardiomyopathy pathway; arrhythmogenic right ventricular cardiomyopathy; cardiac muscle cell

Arrhythmogenic right ventricular cardiomyopathy (ARVC) is an inherited heart disease that may result in arrhythmia, heart failure, and sudden death. Hallmark pathologies of ARVC include myocyte loss and fibrofatty replacement.

Proteins on this pathway have targeted assays available via the CPTAC Assay Portal

How the pathway is wired:
- Calcium leads to hsa:10368 hsa:10369 hsa:27091 hsa:27092 hsa:55799 hsa:59283 hsa:59284 hsa:59285 hsa:775 hsa:776 hsa:778 hsa:779 hsa:781 hsa:782 hsa:783 hsa:784 hsa:785 hsa:786 hsa:9254 hsa:93589 (Cacnb2, Cacna1c, Cacng6, Cacng8, Cacng4, Cacnb4, Cacnb1, Cacng7, Cacna2d1, Cacna1d, Cacng3, Cacng5, Cacng1, Cacna1f, Cacna2d3, Cacna1s, Cacna2d4, Cacng2, Cacna2d2, Cacnb3) (dashed line; PCrel;18;4; activation; -->)
- hsa:10368 hsa:10369 hsa:27091 hsa:27092 hsa:55799 hsa:59283 hsa:59284 hsa:59285 hsa:775 hsa:776 hsa:778 hsa:779 hsa:781 hsa:782 hsa:783 hsa:784 hsa:785 hsa:786 hsa:9254 hsa:93589 (Cacnb2, Cacna1c, Cacng6, Cacng8, Cacng4, Cacnb4, Cacnb1, Cacng7, Cacna2d1, Cacna1d, Cacng3, Cacng5, Cacng1, Cacna1f, Cacna2d3, Cacna1s, Cacna2d4, Cacng2, Cacna2d2, Cacnb3) leads to Ryr2 (dashed line; PCrel;18;4; activation; -->)
- Ryr2 leads to Hyperactivation or hypersensitivity to calcium (dashed line)
- Hyperactivation or hypersensitivity to calcium leads to Imbalance of calcium homeostasis (dashed line)
- Imbalance of calcium homeostasis leads to Distribution of normal excitation-contraction coupling (dashed line)
- Distribution of normal excitation-contraction coupling leads to Apoptosis and/or necrosis (dashed line)
- Apoptosis and/or necrosis leads to Inflammation (dashed line)
- Inflammation leads to Replacement of RV (later LV) myocardium by fibrofatty tissue (dashed line)
- Replacement of RV (later LV) myocardium by fibrofatty tissue leads to Symptomatic arrhythmias (dashed line)
- Symptomatic arrhythmias leads to RV (and LV) failure (dashed line)
- Dag1 -- Lama2
- Dag1 -- Dag1 (PPrel;11;12; binding/association; ---)
- Dag1 -- Dmd
- hsa:3688 hsa:3690 hsa:3691 hsa:3693 hsa:3694 hsa:3695 hsa:3696 (Itgb6, Itgb8, Itgb7, Itgb5, Itgb3, Itgb4, Itgb1) -- hsa:60 hsa:71 (Actb, Actg1)
- Sodium leads to Sodium [sarcoplasmic reticulum]
- Calcium [sarcoplasmic reticulum] leads to Calcium
- Calcium leads to Calcium
- Calcium [sarcoplasmic reticulum] leads to Calcium [sarcoplasmic reticulum]
- Cdh2 -- Cdh2 (PPrel;55;56; binding/association; ---)
- Dsc2 leads to Dsc2 (PPrel;23;24; missing interaction; -/-)
- Ctnnb1 leads to hsa:51176 hsa:6932 hsa:6934 hsa:83439 (Lef1, Tcf7l1, Tcf7l2, Tcf7) (dashed line; PPrel;64;63; activation; -->)
- Dsg2 leads to Dsg2 (PPrel;25;26; missing interaction; -/-)
- Dsc2 leads to Dsg2 (PPrel;27;28; missing interaction; -/-)
- Dsp leads to hsa:51176 hsa:6932 hsa:6934 hsa:83439 (Lef1, Tcf7l1, Tcf7l2, Tcf7) (dashed line; PPrel;40;63; activation; -->)
- Dsg2 leads to Dsc2 + Cardiomyocyte detatchment (PPrel;29;30; missing interaction; -/-)
- nucleus -- Des
- Competition between plakoglobin and beta-catenin [nucleus] leads to Inhibition of Wnt/beta-catenin signaling [nucleus] (dashed line)
- Inhibition of Wnt/beta-catenin signaling [nucleus] leads to Adipo-and fibrogenesis (dashed line)
- Adipo-and fibrogenesis leads to Replacement of RV (later LV) myocardium by fibrofatty tissue (dashed line)
- Cardiomyocyte detatchment leads to Apoptosis and/or necrosis (dashed line)
- Gja1 -- Gja1 (PPrel;66;67; binding/association; ---)
- Environmental factors, autonomic nervous system leads to Symptomatic arrhythmias (dashed line)
- Gja1 -- Gja1 (PPrel;68;69; binding/association; ---)

Also drawn, without a connecting line: hsa:1495 hsa:1496 hsa:29119 (Ctnna3, Ctnna1, Ctnna2); hsa:22801 hsa:3655 hsa:3672 hsa:3673 hsa:3674 hsa:3675 hsa:3676 hsa:3678 hsa:3679 hsa:3680 hsa:3685 hsa:8515 hsa:8516 (Itga9, Itga6, Itga3, Itga2, Itga1, Itgav, Itga7, Itga2b, Itga11, Itga8, Itga5, Itga4, Itga10); hsa:60 hsa:71 (Actg1, Actb); Slc8a1; Sgcd; Sgcg; Sgca; Sgcb; Atp2a2 [sarcoplasmic reticulum]; Jup [sarcoplasmic reticulum]; Jup; Pkp2; Des; Dsp; Emd [nucleus]; Lmna [nucleus]

Members (74): Lef1, Jup, Actb, Pkp2, Cacnb2, Itgb6, Actn2, Itga9, Cacna1c, Tcf7l1, Ctnna3, Itga6, Itga3, Itgb8, Dsp, Atp2a2, Cacng6, Itga2, Itga1, Itgb7, Itgav, Itgb5, Itgb3, Actg1, Slc8a1, Sgcb, Itga7, Sgcd, Ctnnb1, Cacng8, Itgb4, Itga2b, Dsc2, Cacng4, Dsg2, Cacnb4, Itga11, Actn1, Cdh2, Cacnb1, Cacng7, Actn4, Itga8, Ryr2, Lmna, Ctnna1, Tcf7l2, Sgcg, Dag1, Cacna2d1, Ctnna2, Cacna1d, Tcf7, Itga5, Cacng3, Cacng5, Itga4, Emd, Cacng1, Cacna1f, Cacna2d3, Cacna1s, Cacna2d4, Actn3, Itgb1, Cacng2, Des, Lama2, Itga10, Cacna2d2, Sgca, Cacnb3, Gja1, Dmd

Compounds: Calcium (KEGG Compound C00076), Sodium (KEGG Compound C01330)

Linked pathways: ECM-receptor interaction; Cardiac muscle contraction; Wnt signaling pathway; Gap junction
Diagram labels: Extracellular Matrix (ECM); Dystroglycan complex; Sarcolemma; Cardiac myocyte; Sarcoglycan complex; Z Disk; M Disk; Sarcoplasmic reticulum (SR); Adherens junction; Intermediate filament; Desmome; Nuclear localization of plakoglobin; Nucleus; Gap junction
Notes on components:
- Lef1: Original kegg element: gene;63;hsa:51176 hsa:6932 hsa:6934 hsa:83439
- Jup: Original kegg element: gene;33;hsa:3728
- Actb: Original kegg element: gene;53;hsa:60 hsa:71
- Pkp2: Original kegg element: gene;35;hsa:5318
- Cacnb2: Original kegg element: gene;3;hsa:10368 hsa:10369 hsa:27091 hsa:27092 hsa:55799 hsa:59283 hsa:59284 hsa:59285 hsa:775 hsa:776 hsa:778 hsa:779 hsa:781 hsa:782 hsa:783 hsa:784 hsa:785 hsa:786 hsa:9254 hsa:93589
- Itgb6: Original kegg element: gene;52;hsa:3688 hsa:3690 hsa:3691 hsa:3693 hsa:3694 hsa:3695 hsa:3696
- Actn2: Original kegg element: gene;59;hsa:81 hsa:87 hsa:88 hsa:89
- Jup: Original kegg element: gene;31;hsa:3728
- Itga9: Original kegg element: gene;51;hsa:22801 hsa:3655 hsa:3672 hsa:3673 hsa:3674 hsa:3675 hsa:3676 hsa:3678 hsa:3679 hsa:3680 hsa:3685 hsa:8515 hsa:8516
- Cacna1c: Original kegg element: gene;3;hsa:10368 hsa:10369 hsa:27091 hsa:27092 hsa:55799 hsa:59283 hsa:59284 hsa:59285 hsa:775 hsa:776 hsa:778 hsa:779 hsa:781 hsa:782 hsa:783 hsa:784 hsa:785 hsa:786 hsa:9254 hsa:93589
- Tcf7l1: Original kegg element: gene;63;hsa:51176 hsa:6932 hsa:6934 hsa:83439
- Ctnna3: Original kegg element: gene;58;hsa:1495 hsa:1496 hsa:29119
- Itga6: Original kegg element: gene;51;hsa:22801 hsa:3655 hsa:3672 hsa:3673 hsa:3674 hsa:3675 hsa:3676 hsa:3678 hsa:3679 hsa:3680 hsa:3685 hsa:8515 hsa:8516
- Itga3: Original kegg element: gene;51;hsa:22801 hsa:3655 hsa:3672 hsa:3673 hsa:3674 hsa:3675 hsa:3676 hsa:3678 hsa:3679 hsa:3680 hsa:3685 hsa:8515 hsa:8516
- Jup: Original kegg element: gene;40;hsa:3728
- Itgb8: Original kegg element: gene;52;hsa:3688 hsa:3690 hsa:3691 hsa:3693 hsa:3694 hsa:3695 hsa:3696
- Dsp: Original kegg element: gene;45;hsa:1832
- Atp2a2: Original kegg element: gene;5;hsa:488
- Cacng6: Original kegg element: gene;3;hsa:10368 hsa:10369 hsa:27091 hsa:27092 hsa:55799 hsa:59283 hsa:59284 hsa:59285 hsa:775 hsa:776 hsa:778 hsa:779 hsa:781 hsa:782 hsa:783 hsa:784 hsa:785 hsa:786 hsa:9254 hsa:93589
- Itga2: Original kegg element: gene;51;hsa:22801 hsa:3655 hsa:3672 hsa:3673 hsa:3674 hsa:3675 hsa:3676 hsa:3678 hsa:3679 hsa:3680 hsa:3685 hsa:8515 hsa:8516
- Dsp: Original kegg element: gene;44;hsa:1832
- Itga1: Original kegg element: gene;51;hsa:22801 hsa:3655 hsa:3672 hsa:3673 hsa:3674 hsa:3675 hsa:3676 hsa:3678 hsa:3679 hsa:3680 hsa:3685 hsa:8515 hsa:8516
- Dsp: Original kegg element: gene;43;hsa:1832
- Itgb7: Original kegg element: gene;52;hsa:3688 hsa:3690 hsa:3691 hsa:3693 hsa:3694 hsa:3695 hsa:3696
- Itgav: Original kegg element: gene;51;hsa:22801 hsa:3655 hsa:3672 hsa:3673 hsa:3674 hsa:3675 hsa:3676 hsa:3678 hsa:3679 hsa:3680 hsa:3685 hsa:8515 hsa:8516
- Itgb5: Original kegg element: gene;52;hsa:3688 hsa:3690 hsa:3691 hsa:3693 hsa:3694 hsa:3695 hsa:3696
- Itgb3: Original kegg element: gene;52;hsa:3688 hsa:3690 hsa:3691 hsa:3693 hsa:3694 hsa:3695 hsa:3696
- Actg1: Original kegg element: gene;53;hsa:60 hsa:71
- Slc8a1: Original kegg element: gene;6;hsa:6546
- Sgcb: Original kegg element: gene;9;hsa:6443
- Itga7: Original kegg element: gene;51;hsa:22801 hsa:3655 hsa:3672 hsa:3673 hsa:3674 hsa:3675 hsa:3676 hsa:3678 hsa:3679 hsa:3680 hsa:3685 hsa:8515 hsa:8516
- Sgcd: Original kegg element: gene;1;hsa:6444
- Ctnnb1: Original kegg element: gene;64;hsa:1499
- Cacng8: Original kegg element: gene;3;hsa:10368 hsa:10369 hsa:27091 hsa:27092 hsa:55799 hsa:59283 hsa:59284 hsa:59285 hsa:775 hsa:776 hsa:778 hsa:779 hsa:781 hsa:782 hsa:783 hsa:784 hsa:785 hsa:786 hsa:9254 hsa:93589
- Itgb4: Original kegg element: gene;52;hsa:3688 hsa:3690 hsa:3691 hsa:3693 hsa:3694 hsa:3695 hsa:3696
- Itga2b: Original kegg element: gene;51;hsa:22801 hsa:3655 hsa:3672 hsa:3673 hsa:3674 hsa:3675 hsa:3676 hsa:3678 hsa:3679 hsa:3680 hsa:3685 hsa:8515 hsa:8516
- Dsc2: Original kegg element: gene;24;hsa:1824
- Ctnna3: Original kegg element: gene;61;hsa:1495 hsa:1496 hsa:29119
- Cacng4: Original kegg element: gene;3;hsa:10368 hsa:10369 hsa:27091 hsa:27092 hsa:55799 hsa:59283 hsa:59284 hsa:59285 hsa:775 hsa:776 hsa:778 hsa:779 hsa:781 hsa:782 hsa:783 hsa:784 hsa:785 hsa:786 hsa:9254 hsa:93589
- Dsg2: Original kegg element: gene;28;hsa:1829
- Actg1: Original kegg element: gene;65;hsa:60 hsa:71
- Pkp2: Original kegg element: gene;42;hsa:5318
- Pkp2: Original kegg element: gene;39;hsa:5318
- Dsg2: Original kegg element: gene;29;hsa:1829
- Cacnb4: Original kegg element: gene;3;hsa:10368 hsa:10369 hsa:27091 hsa:27092 hsa:55799 hsa:59283 hsa:59284 hsa:59285 hsa:775 hsa:776 hsa:778 hsa:779 hsa:781 hsa:782 hsa:783 hsa:784 hsa:785 hsa:786 hsa:9254 hsa:93589
- Itga11: Original kegg element: gene;51;hsa:22801 hsa:3655 hsa:3672 hsa:3673 hsa:3674 hsa:3675 hsa:3676 hsa:3678 hsa:3679 hsa:3680 hsa:3685 hsa:8515 hsa:8516
- Actn1: Original kegg element: gene;59;hsa:81 hsa:87 hsa:88 hsa:89
- Dsg2: Original kegg element: gene;25;hsa:1829
- Cdh2: Original kegg element: gene;55;hsa:1000
- Cacnb1: Original kegg element: gene;3;hsa:10368 hsa:10369 hsa:27091 hsa:27092 hsa:55799 hsa:59283 hsa:59284 hsa:59285 hsa:775 hsa:776 hsa:778 hsa:779 hsa:781 hsa:782 hsa:783 hsa:784 hsa:785 hsa:786 hsa:9254 hsa:93589
- Cacng7: Original kegg element: gene;3;hsa:10368 hsa:10369 hsa:27091 hsa:27092 hsa:55799 hsa:59283 hsa:59284 hsa:59285 hsa:775 hsa:776 hsa:778 hsa:779 hsa:781 hsa:782 hsa:783 hsa:784 hsa:785 hsa:786 hsa:9254 hsa:93589
- Jup: Original kegg element: gene;36;hsa:3728
- Actn4: Original kegg element: gene;59;hsa:81 hsa:87 hsa:88 hsa:89
- Itga8: Original kegg element: gene;51;hsa:22801 hsa:3655 hsa:3672 hsa:3673 hsa:3674 hsa:3675 hsa:3676 hsa:3678 hsa:3679 hsa:3680 hsa:3685 hsa:8515 hsa:8516
- Dsc2: Original kegg element: gene;23;hsa:1824
- Ryr2: Original kegg element: gene;4;hsa:6262
- Jup: Original kegg element: gene;60;hsa:3728
- Lmna: Original kegg element: gene;16;hsa:4000
- Ctnna1: Original kegg element: gene;61;hsa:1495 hsa:1496 hsa:29119
- Tcf7l2: Original kegg element: gene;63;hsa:51176 hsa:6932 hsa:6934 hsa:83439
- Dsg2: Original kegg element: gene;26;hsa:1829
- Sgcg: Original kegg element: gene;8;hsa:6445
- Pkp2: Original kegg element: gene;34;hsa:5318
- Ctnna1: Original kegg element: gene;58;hsa:1495 hsa:1496 hsa:29119
- Dag1: Original kegg element: gene;12;hsa:1605
- Actb: Original kegg element: gene;65;hsa:60 hsa:71
- [ECM-receptor interaction]: Original kegg element: map;14;path:hsa04512
- [Cardiac muscle contraction]: Original kegg element: map;7;path:hsa04260
- Cacna2d1: Original kegg element: gene;3;hsa:10368 hsa:10369 hsa:27091 hsa:27092 hsa:55799 hsa:59283 hsa:59284 hsa:59285 hsa:775 hsa:776 hsa:778 hsa:779 hsa:781 hsa:782 hsa:783 hsa:784 hsa:785 hsa:786 hsa:9254 hsa:93589
- Dsc2: Original kegg element: gene;27;hsa:1824
- Ctnna2: Original kegg element: gene;58;hsa:1495 hsa:1496 hsa:29119
- Pkp2: Original kegg element: gene;32;hsa:5318
- Cacna1d: Original kegg element: gene;3;hsa:10368 hsa:10369 hsa:27091 hsa:27092 hsa:55799 hsa:59283 hsa:59284 hsa:59285 hsa:775 hsa:776 hsa:778 hsa:779 hsa:781 hsa:782 hsa:783 hsa:784 hsa:785 hsa:786 hsa:9254 hsa:93589
- Tcf7: Original kegg element: gene;63;hsa:51176 hsa:6932 hsa:6934 hsa:83439
- Itga5: Original kegg element: gene;51;hsa:22801 hsa:3655 hsa:3672 hsa:3673 hsa:3674 hsa:3675 hsa:3676 hsa:3678 hsa:3679 hsa:3680 hsa:3685 hsa:8515 hsa:8516
- Cacng3: Original kegg element: gene;3;hsa:10368 hsa:10369 hsa:27091 hsa:27092 hsa:55799 hsa:59283 hsa:59284 hsa:59285 hsa:775 hsa:776 hsa:778 hsa:779 hsa:781 hsa:782 hsa:783 hsa:784 hsa:785 hsa:786 hsa:9254 hsa:93589
- Cacng5: Original kegg element: gene;3;hsa:10368 hsa:10369 hsa:27091 hsa:27092 hsa:55799 hsa:59283 hsa:59284 hsa:59285 hsa:775 hsa:776 hsa:778 hsa:779 hsa:781 hsa:782 hsa:783 hsa:784 hsa:785 hsa:786 hsa:9254 hsa:93589
- Dag1: Original kegg element: gene;11;hsa:1605
- Itga4: Original kegg element: gene;51;hsa:22801 hsa:3655 hsa:3672 hsa:3673 hsa:3674 hsa:3675 hsa:3676 hsa:3678 hsa:3679 hsa:3680 hsa:3685 hsa:8515 hsa:8516
- Emd: Original kegg element: gene;15;hsa:2010
- Cdh2: Original kegg element: gene;56;hsa:1000
- Ctnna2: Original kegg element: gene;61;hsa:1495 hsa:1496 hsa:29119
- Cacng1: Original kegg element: gene;3;hsa:10368 hsa:10369 hsa:27091 hsa:27092 hsa:55799 hsa:59283 hsa:59284 hsa:59285 hsa:775 hsa:776 hsa:778 hsa:779 hsa:781 hsa:782 hsa:783 hsa:784 hsa:785 hsa:786 hsa:9254 hsa:93589
- Cacna1f: Original kegg element: gene;3;hsa:10368 hsa:10369 hsa:27091 hsa:27092 hsa:55799 hsa:59283 hsa:59284 hsa:59285 hsa:775 hsa:776 hsa:778 hsa:779 hsa:781 hsa:782 hsa:783 hsa:784 hsa:785 hsa:786 hsa:9254 hsa:93589
- Pkp2: Original kegg element: gene;37;hsa:5318
- Jup: Original kegg element: gene;41;hsa:3728
- Cacna2d3: Original kegg element: gene;3;hsa:10368 hsa:10369 hsa:27091 hsa:27092 hsa:55799 hsa:59283 hsa:59284 hsa:59285 hsa:775 hsa:776 hsa:778 hsa:779 hsa:781 hsa:782 hsa:783 hsa:784 hsa:785 hsa:786 hsa:9254 hsa:93589
- Cacna1s: Original kegg element: gene;3;hsa:10368 hsa:10369 hsa:27091 hsa:27092 hsa:55799 hsa:59283 hsa:59284 hsa:59285 hsa:775 hsa:776 hsa:778 hsa:779 hsa:781 hsa:782 hsa:783 hsa:784 hsa:785 hsa:786 hsa:9254 hsa:93589
- Jup: Original kegg element: gene;57;hsa:3728
- Dsc2: Original kegg element: gene;30;hsa:1824
- Cacna2d4: Original kegg element: gene;3;hsa:10368 hsa:10369 hsa:27091 hsa:27092 hsa:55799 hsa:59283 hsa:59284 hsa:59285 hsa:775 hsa:776 hsa:778 hsa:779 hsa:781 hsa:782 hsa:783 hsa:784 hsa:785 hsa:786 hsa:9254 hsa:93589
- Actn3: Original kegg element: gene;59;hsa:81 hsa:87 hsa:88 hsa:89
- [Wnt signaling pathway]: Original kegg element: map;50;path:hsa04310
- Itgb1: Original kegg element: gene;52;hsa:3688 hsa:3690 hsa:3691 hsa:3693 hsa:3694 hsa:3695 hsa:3696
- Cacng2: Original kegg element: gene;3;hsa:10368 hsa:10369 hsa:27091 hsa:27092 hsa:55799 hsa:59283 hsa:59284 hsa:59285 hsa:775 hsa:776 hsa:778 hsa:779 hsa:781 hsa:782 hsa:783 hsa:784 hsa:785 hsa:786 hsa:9254 hsa:93589
- Des: Original kegg element: gene;62;hsa:1674
- Lama2: Original kegg element: gene;13;hsa:3908
- Itga10: Original kegg element: gene;51;hsa:22801 hsa:3655 hsa:3672 hsa:3673 hsa:3674 hsa:3675 hsa:3676 hsa:3678 hsa:3679 hsa:3680 hsa:3685 hsa:8515 hsa:8516
- Cacna2d2: Original kegg element: gene;3;hsa:10368 hsa:10369 hsa:27091 hsa:27092 hsa:55799 hsa:59283 hsa:59284 hsa:59285 hsa:775 hsa:776 hsa:778 hsa:779 hsa:781 hsa:782 hsa:783 hsa:784 hsa:785 hsa:786 hsa:9254 hsa:93589
- [Gap junction]: Original kegg element: map;49;path:hsa04540
- Sgca: Original kegg element: gene;10;hsa:6442
- Jup: Original kegg element: gene;38;hsa:3728
- Cacnb3: Original kegg element: gene;3;hsa:10368 hsa:10369 hsa:27091 hsa:27092 hsa:55799 hsa:59283 hsa:59284 hsa:59285 hsa:775 hsa:776 hsa:778 hsa:779 hsa:781 hsa:782 hsa:783 hsa:784 hsa:785 hsa:786 hsa:9254 hsa:93589
- Gja1: Original kegg element: gene;68;hsa:2697
- Gja1: Original kegg element: gene;67;hsa:2697
- Gja1: Original kegg element: gene;66;hsa:2697
- Gja1: Original kegg element: gene;69;hsa:2697
- Dsp: Original kegg element: gene;48;hsa:1832
- Dsp: Original kegg element: gene;47;hsa:1832
- Dsp: Original kegg element: gene;46;hsa:1832
- Dmd: Original kegg element: gene;17;hsa:1756
- Des: Original kegg element: gene;54;hsa:1674
References:
- https://www.genome.jp/dbget-bin/www_bget?map05412. KEGG Pathway map05412